L-lysine biosynthesis via DAP pathway in Quadrisphaera setariae

Class: Amino-acid biosynthesis. Proteins placed by automatic annotation (unreviewed entries).

Sub-pathway: (S)-tetrahydrodipicolinate from L-aspartate
Step 1 of 4: aspartate kinase (EC 2.7.2.4). Genes: FMM08_20145 (A0A5C8Z4P8)
  L-aspartate + ATP = 4-phospho-L-aspartate + ADP [RHEA:23776]
Step 2 of 4: aspartate-semialdehyde dehydrogenase (EC 1.2.1.11). Genes: asd (FMM08_20150, A0A5C8Z2I4)
  L-aspartate 4-semialdehyde + phosphate + NADP(+) = 4-phospho-L-aspartate + NADPH + H(+) [RHEA:24284]
Step 3 of 4: 4-hydroxy-tetrahydrodipicolinate synthase (EC 4.3.3.7). Genes: dapA (FMM08_18595, A0A5C8Z3S7)
  L-aspartate 4-semialdehyde + pyruvate = (2S,4S)-4-hydroxy-2,3,4,5-tetrahydrodipicolinate + H2O + H(+) [RHEA:34171]

Sub-pathway: LL-2,6-diaminopimelate from (S)-tetrahydrodipicolinate (succinylase route)
Step 1 of 3: 2,3,4,5-tetrahydropyridine-2,6-dicarboxylate N-succinyltransferase (EC 2.3.1.117). Genes: dapD (FMM08_15105, A0A5C8ZDF5)
  (S)-2,3,4,5-tetrahydrodipicolinate + succinyl-CoA + H2O = (S)-2-succinylamino-6-oxoheptanedioate + CoA [RHEA:17325]

Sub-pathway: DL-2,6-diaminopimelate from LL-2,6-diaminopimelate
Step 1 of 1: diaminopimelate epimerase (EC 5.1.1.7). Genes: dapF (FMM08_18175, A0A5C8Z3K8)
  (2S,6S)-2,6-diaminopimelate = meso-2,6-diaminopimelate [RHEA:15393]

Sub-pathway: L-lysine from DL-2,6-diaminopimelate
Step 1 of 1: diaminopimelate decarboxylase (EC 4.1.1.20). Genes: lysA (FMM08_02820, A0A5C8ZMC9)
  meso-2,6-diaminopimelate + H(+) = L-lysine + CO2 [RHEA:15101]
